UDP-N-acetyl-alpha-D-glucosamine biosynthesis in Methanothermobacter marburgensis str. Marburg

Class: Nucleotide-sugar biosynthesis. Proteins placed by automatic annotation (unreviewed entries).

Sub-pathway: UDP-N-acetyl-alpha-D-glucosamine from N-acetyl-alpha-D-glucosamine 1-phosphate
Step 1 of 1: UDP-N-acetylglucosamine diphosphorylase (EC 2.7.7.23); glucosamine-1-phosphate N-acetyltransferase (EC 2.3.1.157). Genes: MTBMA_c01750 (D9PU86)
  N-acetyl-alpha-D-glucosamine 1-phosphate + UTP + H(+) = UDP-N-acetyl-alpha-D-glucosamine + diphosphate [RHEA:13509]
  alpha-D-glucosamine 1-phosphate + acetyl-CoA = N-acetyl-alpha-D-glucosamine 1-phosphate + CoA + H(+) [RHEA:13725]
